# KEGG_N4-(BETA-N-ACETYLGLUCOSAMINYL)-L-ASPARAGINASE

Organism: Populus trichocarpa
Source: PlantGSEA

N4-(beta-N-acetylglucosaminyl)-L-asparaginase

Genes (2):
Potri.014G191600, Potri.014G191900
